A KEGG organism pathway
Organism: Auritidibacter ignavus (Prokaryotes > Bacteria > Actinomycetota > Auritidibacter)
Genes are placed on KEGG's reference pathway by orthology. The organism may not use every step.
Only part of this genome's gene assignments is listed here.

## Reaction sequence 1
1. 5-(2-Hydroxyethyl)-4-methylthiazole => 4-Methyl-5-(2-phosphooxyethyl)thiazole. ATP + 5-(2-Hydroxyethyl)-4-methylthiazole <=> ADP + 4-Methyl-5-(2-phosphooxyethyl)thiazole (R04448, EC 2.7.1.50). Catalysed by hydroxyethylthiazole kinase: thiM (QDX25_04510).
2. New starting compound: 4-Amino-5-hydroxymethyl-2-methylpyrimidine => 4-Amino-2-methyl-5-(phosphooxymethyl)pyrimidine. ATP + 4-Amino-5-hydroxymethyl-2-methylpyrimidine <=> ADP + 4-Amino-2-methyl-5-(phosphooxymethyl)pyrimidine (R03471, EC 2.7.1.49). Catalysed by hydroxymethylpyrimidine/phosphomethylpyrimidine kinase: thiD (QDX25_04520).
3. 4-Amino-2-methyl-5-(phosphooxymethyl)pyrimidine => 4-Amino-5-hydroxymethyl-2-methylpyrimidine diphosphate. ATP + 4-Amino-2-methyl-5-(phosphooxymethyl)pyrimidine <=> ADP + 4-Amino-5-hydroxymethyl-2-methylpyrimidine diphosphate (R04509, EC 2.7.4.7). Catalysed by hydroxymethylpyrimidine/phosphomethylpyrimidine kinase: thiD.
4. 4-Amino-5-hydroxymethyl-2-methylpyrimidine diphosphate + 4-Methyl-5-(2-phosphooxyethyl)thiazole => Thiamin monophosphate. 4-Amino-5-hydroxymethyl-2-methylpyrimidine diphosphate + 4-Methyl-5-(2-phosphooxyethyl)thiazole <=> Diphosphate + Thiamin monophosphate (R03223, EC 2.5.1.3). Catalysed by thiamine-phosphate pyrophosphorylase: thiE (QDX25_04515), QDX25_05185.

## Reaction sequence 2 (genes listed for only part of it)
1. Sulfur-carrier protein => Adenylyl-[sulfur-carrier protein]. Reaction R07459.
2. Adenylyl-[sulfur-carrier protein] => Thiocarboxy-[sulfur-carrier protein]. Reaction R07461.
3. New starting compound: Glycine => Iminoglycine. Glycine + Oxygen <=> Iminoglycine + Hydrogen peroxide (R07463, EC 1.4.3.19). Catalysed by glycine oxidase: thiO (QDX25_05190).
4. 1-Deoxy-D-xylulose 5-phosphate + Iminoglycine + Thiocarboxy-[sulfur-carrier protein] => 2-[(2R,5Z)-2-Carboxy-4-methylthiazol-5(2H)-ylidene]ethyl phosphate. 1-Deoxy-D-xylulose 5-phosphate + Iminoglycine + Thiocarboxy-[sulfur-carrier protein] <=> 2-[(2R,5Z)-2-Carboxy-4-methylthiazol-5(2H)-ylidene]ethyl phosphate + Sulfur-carrier protein + 2 H2O (R10247, EC 2.8.1.10). Catalysed by thiazole synthase: QDX25_05200.
5. 2-[(2R,5Z)-2-Carboxy-4-methylthiazol-5(2H)-ylidene]ethyl phosphate => 2-(2-Carboxy-4-methylthiazol-5-yl)ethyl phosphate. Reaction R09977.
6. New starting compound: Aminoimidazole ribotide => 4-Amino-2-methyl-5-(phosphooxymethyl)pyrimidine. Aminoimidazole ribotide + S-Adenosyl-L-methionine <=> 4-Amino-2-methyl-5-(phosphooxymethyl)pyrimidine + 5'-Deoxyadenosine + L-Methionine + Formate + CO (R03472, EC 4.1.99.17). Catalysed by phosphomethylpyrimidine synthase: thiC (QDX25_10090).
7. 4-Amino-2-methyl-5-(phosphooxymethyl)pyrimidine => 4-Amino-5-hydroxymethyl-2-methylpyrimidine diphosphate. Reaction R04509 (thiD), as in step 3 of reaction sequence 1.
8. 4-Amino-5-hydroxymethyl-2-methylpyrimidine diphosphate + 2-(2-Carboxy-4-methylthiazol-5-yl)ethyl phosphate => Thiamin monophosphate. 4-Amino-5-hydroxymethyl-2-methylpyrimidine diphosphate + 2-(2-Carboxy-4-methylthiazol-5-yl)ethyl phosphate <=> Thiamin monophosphate + Diphosphate + CO2 (R10712, EC 2.5.1.3). Catalysed by thiamine-phosphate pyrophosphorylase: thiE, QDX25_05185.
9. Thiamin monophosphate => Thiamin diphosphate. ATP + Thiamin monophosphate <=> ADP + Thiamin diphosphate (R00617, EC 2.7.4.16). Catalysed by thiamine-monophosphate kinase: QDX25_01295.

## Further reactions
- Thiamin monophosphate => Thiamine. Thiamin monophosphate + H2O <=> Thiamine + Orthophosphate (R02135, EC 3.1.3.1, 3.1.3.100). Catalysed by alkaline phosphatase: QDX25_10355; ribosome biogenesis GTPase / thiamine phosphate phosphatase: rsgA (QDX25_00835).
- Thiamin diphosphate => Thiamin monophosphate. Thiamin diphosphate + H2O <=> Thiamin monophosphate + Orthophosphate (R00615, EC 3.6.1.-). Catalysed by ribosome biogenesis GTPase / thiamine phosphate phosphatase: rsgA.
- Thiamin diphosphate => Thiamin triphosphate. Thiamin diphosphate + ADP <=> Thiamin triphosphate + AMP (R11319, EC 2.7.4.3). Catalysed by adenylate kinase: QDX25_12395.
- Thiamine => 4-Amino-5-hydroxymethyl-2-methylpyrimidine + 5-(2-Hydroxyethyl)-4-methylthiazole. Thiamine + H2O <=> 4-Amino-5-hydroxymethyl-2-methylpyrimidine + 5-(2-Hydroxyethyl)-4-methylthiazole + H+ (R02133, EC 3.5.99.2). Catalysed by thiaminase (transcriptional activator TenA): QDX25_04525, QDX25_04530.
- 4-Amino-5-aminomethyl-2-methylpyrimidine => 4-Amino-5-hydroxymethyl-2-methylpyrimidine. 4-Amino-5-aminomethyl-2-methylpyrimidine + H2O <=> 4-Amino-5-hydroxymethyl-2-methylpyrimidine + Ammonia (R09993, EC 3.5.99.2). Catalysed by thiaminase (transcriptional activator TenA): QDX25_04525, QDX25_04530.
- [Enzyme]-cysteine + L-Cysteine => [Enzyme]-S-sulfanylcysteine. [Enzyme]-cysteine + L-Cysteine <=> [Enzyme]-S-sulfanylcysteine + L-Alanine (R07460, EC 2.8.1.7). Catalysed by cysteine desulfurase: QDX25_00550, QDX25_09890.

This pathway is Thiamine metabolism - Auritidibacter ignavus.
KEGG pathway aig00730
Class: Metabolism > Metabolism of cofactors and vitamins

## Modules complete in this genome
- Thiamine salvage pathway, HMP/HET => TMP (M00899)
